# RNA processing > organelle machinery > post-transcriptional gene expression regulation > plastidial rRNA processing factor (SOT1)

Organism: Zostera marina
Source: MapMan bin assignment (PLAZA 5.0)

Genes assigned to this bin (1):
- Zosma06g03430

Identifier: 16.11.5.8
Parent bin: RNA processing > organelle machinery > post-transcriptional gene expression regulation
